9541 (GEMsforTrophicLevels): Terpenoid backbone biosynthesis
Organism: Macaca fascicularis
17 reactions and 13 genes.

- acetoacetyl-CoA + acetyl-CoA + H2O => CoA + H+ + HMG-CoA in the mitochondria. HMR_1573 (EC 2.3.3.10), encoded by HMGCS2. PMID 11479731, 11087424, 11108725, 1358203, 7893153.
- farnesyl-PP + 7 isopentenyl-pPP => all-trans-decaprenyl-diphosphate + 7 PPi in the cytosol. HMR_6901 (EC 2.5.1.91), encoded by PDSS2 or PDSS1.
- 4-hydroxybenzoate + all-trans-decaprenyl-diphosphate => 3-decaprenyl-4-hydroxybenzoate + PPi in the mitochondria. HMR_6903 (EC 2.5.1.39), encoded by LOC101866450.
- 3-decaprenyl-4-hydroxybenzoate + H+ + NADPH + O2 => 3,4-dihydroxy-5-all-trans-decaprenylbenzoate + H2O + NADP+ in the mitochondria. HMR_6904 (EC 1.14.13.-), encoded by COQ6.
- 3,4-dihydroxy-5-all-trans-decaprenylbenzoate + SAM => 3-methoxy-4-hydroxy-5-all-trans-decaprenylbenzoate + H+ + SAH in the mitochondria. HMR_6905 (EC 2.1.1.114), encoded by COQ3.
- 3-methoxy-4-hydroxy-5-all-trans-decaprenylbenzoate + H+ => 2-methoxy-6-(all-trans-decaprenyl)phenol + CO2 in the mitochondria. HMR_6906 (EC 4.1.1.-), no gene assigned.
- 2-methoxy-6-(all-trans-decaprenyl)phenol + H+ + NADPH + O2 => 2-methoxy-6-all trans-decaprenyl-2-methoxy-1,4-benzoquinol + H2O + NADP+ in the mitochondria. HMR 6907 (EC 1.14.13.-), encoded by COQ6.
- 2-methoxy-6-all trans-decaprenyl-2-methoxy-1,4-benzoquinol + SAM => 6-methoxy-3-methyl-2-all-trans-decaprenyl-1,4-benzoquinol + H+ + SAH in the mitochondria. 2-Methoxy-6-Polyprenyl-1, 4-Benzoquinol Methylase (EC 2.1.1.201), encoded by COQ5.
- 6-methoxy-3-methyl-2-all-trans-decaprenyl-1,4-benzoquinol + H+ + NADPH + O2 => 3-demethylubiquinol-10 + H2O + NADP+ in the mitochondria. HMR 6909 (EC 1.14.-.-), encoded by ENSMFAG00000065327.
- 3-demethylubiquinol-10 + SAM => H+ + SAH + ubiquinol in the mitochondria. 3-Demethylubiquinol 3-O-Methyltransferase (EC 2.1.1.64), encoded by COQ3.
- farnesylcysteine + H2O + O2 => 2-trans,6-trans-farnesal + cysteine + H2O2 in the cytosol. HMR_7170 (EC 1.8.3.5, 1.8.3.6), encoded by PCYOX1.
- [protein] + cysteine => [protein]-L-cysteine + H2O in the cytosol. HMR_7165, no gene assigned.
- [protein]-L-cysteine + farnesyl-PP => PPi + S-farnesyl-protein in the cytosol. HMR_7166 (EC 2.5.1.58), encoded by ENSMFAG00000046245.
- H2O + S-farnesyl-protein => [protein C terminal]-S-farnesyl-L-cysteine + protein N terminal in the cytosol. HMR_7167 (EC 3.4.22.-), encoded by ZMPSTE24.
- [protein C terminal]-S-farnesyl-L-cysteine + SAM => [protein C terminal]-S-farnesyl-L-cysteine-methyl ester + SAH in the cytosol. HMR_7168 (EC 2.1.1.100), encoded by ICMT.
- [protein C terminal]-S-farnesyl-L-cysteine-methyl ester + H2O => protein C terminal + S-[(2E,6E)-farnesyl]-L-cysteine methyl ester in the cytosol. HMR_7169, no gene assigned.
- H+ + NADH + phylloquinone => NAD+ + phylloquinol in the cytosol. HMR_9722 (EC 1.6.5.2), encoded by NQO1.

Genes: HMGCS2, PDSS2, PDSS1, LOC101866450, COQ6, COQ3, COQ5, ENSMFAG00000065327, ENSMFAG00000046245, ZMPSTE24, ICMT, PCYOX1, NQO1